Organism: Nocardioides currus. Proteins placed by automatic annotation (unreviewed entries).

Sub-pathway: 1-deoxy-D-xylulose 5-phosphate from D-glyceraldehyde 3-phosphate and pyruvate
Step 1 of 1: 1-deoxy-D-xylulose-5-phosphate synthase (EC 2.2.1.7). Genes: dxs (C7S10_18130, A0A2R7YTB6)
  D-glyceraldehyde 3-phosphate + pyruvate + H(+) = 1-deoxy-D-xylulose 5-phosphate + CO2 [RHEA:12605]

Pathway: 1-deoxy-D-xylulose 5-phosphate biosynthesis (metabolic intermediate biosynthesis) in Nocardioides currus.
